# Mismatch repair - Corynebacterium jeddahense
KEGG pathway cjh03430
Organism: Corynebacterium jeddahense (Prokaryotes > Bacteria > Actinomycetota > Corynebacterium)
The steps and any description are KEGG's general ones. This genome's genes are matched to them by orthology.
Only part of this genome's gene assignments is listed here.
Class: Genetic Information Processing > Replication and repair

## Genes
- ligA (CJEDD_05635): DNA ligase [K01972; EC 6.5.1.2]
- dnaE2 (CJEDD_08140): DNA polymerase III subunit alpha [K02337; EC 2.7.7.7]
- dnaN (CJEDD_00010): DNA polymerase III subunit beta [K02338; EC 2.7.7.7]
- holB (CJEDD_00970): DNA polymerase III subunit delta' [K02341; EC 2.7.7.7]
- dnaX (CJEDD_00685): DNA polymerase III subunit gamma/tau [K02343; EC 2.7.7.7]
- xseA (CJEDD_04295): exodeoxyribonuclease VII large subunit [K03601; EC 3.1.11.6]
- pcrA1 (CJEDD_02985): ATP-dependent DNA helicase PcrA [K03657; EC 5.6.2.4]
- uvrD1 (CJEDD_03000): ATP-dependent DNA helicase UvrD2 [K03657; EC 5.6.2.4]
- uvrD2 (CJEDD_03550): ATP-dependent DNA helicase UvrD1 [K03657; EC 5.6.2.4]
